Organism: Fragaria vesca
Source: MapMan bin assignment (PLAZA 5.0)

FtsZ prokaryotic-tubulin filaments (2):
FvH4_6g18610, FvH4_3g23650

FtsZ ring placement (7):
FvH4_2g39070, FvH4_4g30590, FvH4_4g36030, FvH4_5g18390, FvH4_5g25940, FvH4_6g47773, FvH4_7g30210

Dynamin-like protein (1):
FvH4_5g30610

ARC5-recruitment factor (3):
FvH4_2g07780, FvH4_7g15870, FvH4_7g30940

Regulatory protein (1):
FvH4_2g10480

Partitioning factor (1):
FvH4_6g37080

Thylakoid integrity regulatory factor (1):
FvH4_2g23600

Peptidoglycan system (5):
FvH4_3g05710, FvH4_3g05720, FvH4_5g02610, FvH4_5g16720, FvH4_6g10330

MapMan bin: Cell cycle organisation > organelle division > plastid division
Identifier: 13.6.1
Parent bin: Cell cycle organisation > organelle division
Child terms with annotated genes: Cell cycle organisation > organelle division > plastid division > FtsZ prokaryotic-tubulin filaments (2); Cell cycle organisation > organelle division > plastid division > FtsZ ring placement (7); Cell cycle organisation > organelle division > plastid division > dynamin-like protein (ARC5) (1); Cell cycle organisation > organelle division > plastid division > ARC5-recruitment factor (PDV) (3); Cell cycle organisation > organelle division > plastid division > regulatory protein (GC1/SulA) (1); Cell cycle organisation > organelle division > plastid division > plastid-nucleoid partitioning factor (YLMG1) (1); Cell cycle organisation > organelle division > plastid division > thylakoid integrity regulatory factor (FZL) (1); Cell cycle organisation > organelle division > plastid division > peptidoglycan system (5)
